MapMan bin: Amino acid metabolism > degradation > aromatic amino acid
Species: Chondrus crispus
Database: MapMan bin assignment (Mercator4 X4, Ensembl Plants 39)
Identifier: 4.2.8
Parent bin: Amino acid metabolism > degradation
Child terms with annotated genes: Amino acid metabolism > degradation > aromatic amino acid > aromatic-amino-acid aminotransferase (1); Amino acid metabolism > degradation > aromatic amino acid > tyrosine (3)

Amino acid metabolism > degradation > aromatic amino acid > aromatic-amino-acid aminotransferase (1):
CHC_T00003344001

Amino acid metabolism > degradation > aromatic amino acid > tyrosine (3):
- CHC_T00005558001 (hypothetical protein)
- CHC_T00008425001 (Glutathione S-transferase)
- CHC_T00008952001 (homogentisate 1,2-dioxygenase)
